# Galactose metabolism - Wohlfahrtiimonas chitiniclastica
KEGG pathway wcn00052
Organism: Wohlfahrtiimonas chitiniclastica (Prokaryotes > Bacteria > other Gammaproteobacteria > Wohlfahrtiimonas)
Projected from a reference pathway through KEGG orthologs, so not all of it need apply to this organism.
Class: Metabolism > Carbohydrate metabolism

## Reactions
  UDP-alpha-D-galactose <=> UDP-glucose. UDP-glucose <=> UDP-alpha-D-galactose (R00291, EC 5.1.3.2). Catalysed by UDP-glucose 4-epimerase: galE (PE074_03520).
  D-Tagatose 6-phosphate <=> D-Tagatose 1,6-bisphosphate. D-Tagatose 6-phosphate + ATP <=> D-Tagatose 1,6-bisphosphate + ADP (R03236, EC 2.7.1.11). Catalysed by ATP-dependent phosphofructokinase / diphosphate-dependent phosphofructokinase: PE074_02055.
  alpha-D-Glucose <=> alpha-D-Glucose 6-phosphate. ATP + alpha-D-Glucose <=> ADP + alpha-D-Glucose 6-phosphate (R01786, EC 2.7.1.2). Catalysed by glucokinase: PE074_06855.
  Sucrose => D-Glucose + D-Fructose. Sucrose + H2O <=> D-Fructose + D-Glucose (R00801, EC 3.2.1.26). Catalysed by beta-fructofuranosidase: PE074_05360.
  Raffinose => Melibiose. Raffinose + H2O <=> Melibiose + D-Fructose (R02410, EC 3.2.1.26). Catalysed by beta-fructofuranosidase: PE074_05360.
  Stachyose => D-Gal alpha 1->6D-Gal alpha 1->6D-Glucose. Stachyose + H2O <=> D-Gal alpha 1->6D-Gal alpha 1->6D-Glucose + D-Fructose (R03635, EC 3.2.1.26). Catalysed by beta-fructofuranosidase: PE074_05360.
  D-Glucose 1-phosphate <=> UDP-glucose. UTP + D-Glucose 1-phosphate <=> Diphosphate + UDP-glucose (R00289, EC 2.7.7.9). Catalysed by UTP--glucose-1-phosphate uridylyltransferase: galU (PE074_03505).
